Organism: Secale cereale

Inferred computationally, by protein orthology, from the curated rice pathway; names of forms and residue numbers follow that pathway's proteins.

Steps in order:

(1) aspartate kinase
Equation: L-Asp + ATP -> L-aspartyl-4-phosphate + ADP
Compartment: cytosol
Catalysed by: aspartate kinase, aspartate kinase activity (EC 2.7.2.4)
Where:
  L-Asp = L-aspartate(1-)
  L-aspartyl-4-phosphate = 4-phospho-L-aspartic acid
  aspartate kinase = any of SECCE7Rv1G0457240, SECCE3Rv1G0209340, SECCE5Rv1G0323030
Next: step 2
Leads on, in another pathway, to: aspartate-semialdehyde dehydrogenase plastidic

(2) aspartate-semialdehyde dehydrogenase
Equation: L-aspartyl-4-phosphate + NADPH + H+ -> L-aspartate-semialdehyde + NADP+ + Pi
Compartment: cytosol
Catalysed by: aspartate-semialdehyde dehydrogenase, aspartate-semialdehyde dehydrogenase (NADP+) activity (EC 1.2.1.11)
Where:
  L-aspartate-semialdehyde = L-aspartic 4-semialdehyde
  aspartate-semialdehyde dehydrogenase = any of SECCE4Rv1G0224310, SECCE5Rv1G0354160
Next: step 3
Leads on, in another pathway, to: dihydrodipicolinate synthase

(3) homoserine dehydrogenase
Equation: L-aspartate-semialdehyde + H+ + NAD(P)H -> homoserine + NAD(P)+
Compartment: cytosol
Catalysed by: homoserine dehydrogenase, homoserine dehydrogenase activity (EC 1.1.1.3)
Where:
  NAD(P)H = any of NADH, NADPH
  homoserine = L-homoserine
  NAD(P)+ = any of NAD+, NADP+
  homoserine dehydrogenase = any of SECCE5Rv1G0318510, SECCE5Rv1G0323030
Leads on, in another pathway, to: homoserine kinase

Genes (6): SECCE3Rv1G0209340, SECCE4Rv1G0224310, SECCE5Rv1G0318510, SECCE5Rv1G0323030, SECCE5Rv1G0354160, SECCE7Rv1G0457240

Pathway: Homoserine biosynthesis
Plant Reactome R-SCR-1119295; GO: L-homoserine biosynthetic process (GO:0009090)

Part of: Amino acid biosynthesis